Organism: Schizosaccharomyces pombe

Inferred computationally, by protein orthology, from the curated human pathway; names of forms and residue numbers follow that pathway's proteins.

Steps in order:

Reaction 1: cAMP binds PKA tetramer
Equation: 4 cAMP + PKA tetramer => PKA tetramer:4xcAMP
Location: cytosol
Where:
  cAMP = 3',5'-cyclic AMP(1-)
  PKA tetramer = complex of 2 PRKACA (pka1), 2 PKA regulatory subunit
  PKA regulatory subunit = any of PRKAR2A (cgs1), PRKAR2B (cgs1)
  PKA tetramer:4xcAMP = complex of 4 cAMP, PKA tetramer
References, PMID: 16407073
Next: step 2

Reaction 2: cAMP induces dissociation of inactive PKA tetramers
Equation: PKA tetramer:4xcAMP => cAMP:PKA regulatory subunit + 2 PRKACA (pka1)
Location: cytosol
Enzyme or catalyst: PKA tetramer:4xcAMP, cAMP binding (active unit: PKA regulatory subunit)
Where:
  cAMP:PKA regulatory subunit = complex of 2 PKA regulatory subunit, 4 cAMP
References, PMID: 16407073
Leads on, in another pathway, to: PKA phosphorylates NOS3 (eNOS) on serine-633

Members (2): cgs1, pka1

Name of the pathway: GPER1 signaling
Reactome R-SPO-9634597

Part of: G alpha (s) signalling events

References, PMID: 26190834, 22495674, 11773440, 28595943, 21844907